# Ppp1r13l
Organism: Mus musculus (translated from human by orthology)
Evidence: text mining, prediction, high-throughput screens or automatic expansion of pathway diagrams; not curated as such by hand
Identifier: Q5I1X5
Protein name: RelA-associated inhibitor

Text-mined or predicted regulation:
Ywhag (14-3-3 protein gamma) acts on Ppp1r13l [Sparser; PMID 24855949]
Transcription factors without a cited paper, each regulates transcription of Ppp1r13l: Creb3l1, Klf13, Mbd2, Mxi1, Neurod1, Sox9, Srebf1, Srf, Zeb1, Znf143 [ReMap, DoRothEA confidence D]; Ctcf, Egr1, Esr1, Foxa1, Stat1 [PAZAR, DoRothEA confidence D]; Ebf1, Fos, Irf1, Nfya, Nfyb, Spi1 [ENCODE-distal]; Ep300 [ENCODE-distal, ENCODE-proximal]; Ets1 [PAZAR, ReMap, DoRothEA confidence B]; Klf5 [ARACNe-GTEx, ReMap, DoRothEA confidence C]; Six5 [ENCODE-proximal, ReMap, DoRothEA confidence D]; Tfap2c [ARACNe-GTEx, PAZAR, DoRothEA confidence D]
Phosphorylation at Ser53 by Cdk4 [PhosphoNetworks]; Cdk5 [PhosphoNetworks]; Cdk6 [PhosphoNetworks]; Cdk7 [PhosphoNetworks]; Mapk1 [PhosphoNetworks]; Mapk8 [PhosphoNetworks]; Mapk9 [PhosphoNetworks]; Tnni3k [PhosphoNetworks]
Phosphorylation at Ser81 by Map3k7 [PhosphoNetworks]; Pbk [PhosphoNetworks]; Stk40 [PhosphoNetworks]
Phosphorylation at Ser84 by Ywhag [Sparser; PMID 24855949]; Cdk4 [PhosphoNetworks]; Cdk5 [PhosphoNetworks]; Cdk6 [PhosphoNetworks]; Cdk7 [PhosphoNetworks]; Map3k7 [PhosphoNetworks]; Aurkb [PhosphoNetworks]; Csnk1d [PhosphoNetworks]
Phosphorylation at Ser102 by Akt1 [PhosphoNetworks]; Camkk1 [PhosphoNetworks]; Chek2 [PhosphoNetworks]; Clk1 [PhosphoNetworks]; Prkaca [PhosphoNetworks]
Phosphorylation at Tyr109 by Bmx [PhosphoNetworks]; Fgfr4 [PhosphoNetworks]
Phosphorylation at Ser110 by Cdk4 [PhosphoNetworks]; Cdk5 [PhosphoNetworks]; Cdk6 [PhosphoNetworks]; Cdk7 [PhosphoNetworks]; Mapk1 [PhosphoNetworks]; Mapk8 [PhosphoNetworks]; Mapk9 [PhosphoNetworks]; Tnni3k [PhosphoNetworks]; Pbk [PhosphoNetworks]; Mapk11 [PhosphoNetworks]; Mapkapk5 [PhosphoNetworks]; Gm42878 [PhosphoNetworks]
Phosphorylation at Ser113 by Ywhag [Sparser; PMID 24855949]; Cdk4 [PhosphoNetworks]; Cdk5 [PhosphoNetworks]; Cdk6 [PhosphoNetworks]; Cdk7 [PhosphoNetworks]; Mapk1 [PhosphoNetworks]; Mapk8 [PhosphoNetworks]; Mapk9 [PhosphoNetworks]; Csnk1d [PhosphoNetworks]; Camkk1 [PhosphoNetworks]; Mapk11 [PhosphoNetworks]; Mapkapk5 [PhosphoNetworks]; Gm42878 [PhosphoNetworks]; Clk2 [PhosphoNetworks]; Stk38 [PhosphoNetworks]; Stk4 [PhosphoNetworks]
Phosphorylation at Ser119 by Aurkb [PhosphoNetworks]; Camkk1 [PhosphoNetworks]; Pak1 [PhosphoNetworks]; Rps6ka4 [PhosphoNetworks]; Wee1 [PhosphoNetworks]
Phosphorylation at Ser120 by Cdk4 [PhosphoNetworks]; Cdk5 [PhosphoNetworks]; Cdk6 [PhosphoNetworks]; Cdk7 [PhosphoNetworks]; Mapk1 [PhosphoNetworks]; Mapk8 [PhosphoNetworks]; Mapk9 [PhosphoNetworks]; Chek2 [PhosphoNetworks]; Prkaca [PhosphoNetworks]; Mapk11 [PhosphoNetworks]; Mapkapk5 [PhosphoNetworks]; Gm42878 [PhosphoNetworks]
Phosphorylation at Thr123 by Cdk4 [PhosphoNetworks]; Cdk5 [PhosphoNetworks]; Cdk6 [PhosphoNetworks]; Cdk7 [PhosphoNetworks]; Mapk1 [PhosphoNetworks]; Mapk8 [PhosphoNetworks]; Mapk9 [PhosphoNetworks]; Csnk1d [PhosphoNetworks]; Mapk11 [PhosphoNetworks]; Mapkapk5 [PhosphoNetworks]; Gm42878 [PhosphoNetworks]
Phosphorylation at Tyr132 by Wee1 [PhosphoNetworks]
Phosphorylation at Ser134 by Csnk1e [PhosphoNetworks]; Tbk1 [PhosphoNetworks]; Uhmk1 [PhosphoNetworks]
Phosphorylation at Ser158 by Cdk4 [PhosphoNetworks]; Cdk5 [PhosphoNetworks]; Cdk6 [PhosphoNetworks]; Cdk7 [PhosphoNetworks]; Mapk1 [PhosphoNetworks]; Mapk8 [PhosphoNetworks]; Mapk9 [PhosphoNetworks]; Akt1 [PhosphoNetworks]; Chek2 [PhosphoNetworks]; Prkaca [PhosphoNetworks]; Mapk11 [PhosphoNetworks]; Rps6ka4 [PhosphoNetworks]; Wee1 [PhosphoNetworks]; Uhmk1 [PhosphoNetworks]
Phosphorylation at Ser183 by Cdk4 [PhosphoNetworks]; Cdk6 [PhosphoNetworks]; Mapk1 [PhosphoNetworks]; Mapk8 [PhosphoNetworks]; Mapk9 [PhosphoNetworks]; Map3k7 [PhosphoNetworks]; Akt1 [PhosphoNetworks]; Camkk1 [PhosphoNetworks]; Chek2 [PhosphoNetworks]; Prkaca [PhosphoNetworks]; Mapk11 [PhosphoNetworks]; Clk2 [PhosphoNetworks]; Gsk3b [PhosphoNetworks]
Phosphorylation at Ser187 by Cdk4 [PhosphoNetworks]; Cdk5 [PhosphoNetworks]; Cdk6 [PhosphoNetworks]; Cdk7 [PhosphoNetworks]; Mapk1 [PhosphoNetworks]; Mapk8 [PhosphoNetworks]; Mapk9 [PhosphoNetworks]; Map3k7 [PhosphoNetworks]; Stk40 [PhosphoNetworks]; Aurkb [PhosphoNetworks]; Mapk11 [PhosphoNetworks]; Pak1 [PhosphoNetworks]
Phosphorylation at Ser227 by Map3k7 [PhosphoNetworks]; Uhmk1 [PhosphoNetworks]; Tgfbr2 [PhosphoNetworks]
Phosphorylation at Ser279 by Cdk4 [PhosphoNetworks]; Cdk5 [PhosphoNetworks]; Cdk6 [PhosphoNetworks]; Cdk7 [PhosphoNetworks]; Mapk1 [PhosphoNetworks]; Mapk8 [PhosphoNetworks]; Mapk9 [PhosphoNetworks]; Akt1 [PhosphoNetworks]; Prkaca [PhosphoNetworks]; Mapk11 [PhosphoNetworks]; Mapkapk5 [PhosphoNetworks]; Gm42878 [PhosphoNetworks]; Uhmk1 [PhosphoNetworks]
Phosphorylation at Thr307 by Tnni3k [PhosphoNetworks]; Csnk1e [PhosphoNetworks]; Tbk1 [PhosphoNetworks]
Phosphorylation at Ser315 by Cdk4 [PhosphoNetworks]; Cdk6 [PhosphoNetworks]; Cdk7 [PhosphoNetworks]; Mapk1 [PhosphoNetworks]; Mapk11 [PhosphoNetworks]; Gsk3b [PhosphoNetworks]; Clk3 [PhosphoNetworks]
Phosphorylation at Ser331 by Aurkb [PhosphoNetworks]; Pak1 [PhosphoNetworks]; Csnk1e [PhosphoNetworks]; Tbk1 [PhosphoNetworks]
Phosphorylation at Thr340 by Map3k7 [PhosphoNetworks]; Stk40 [PhosphoNetworks]; Clk1 [PhosphoNetworks]; Csnk1e [PhosphoNetworks]; Tbk1 [PhosphoNetworks]; Uhmk1 [PhosphoNetworks]; Gsk3b [PhosphoNetworks]; Srpk1 [PhosphoNetworks]
Phosphorylation at Ser357 by Pbk [PhosphoNetworks]; Mapkapk5 [PhosphoNetworks]; Gm42878 [PhosphoNetworks]; Rps6ka4 [PhosphoNetworks]; Wee1 [PhosphoNetworks]
Phosphorylation at Ser394 by Cdk4 [PhosphoNetworks]; Cdk5 [PhosphoNetworks]; Cdk6 [PhosphoNetworks]; Cdk7 [PhosphoNetworks]; Mapk1 [PhosphoNetworks]; Mapk8 [PhosphoNetworks]; Mapk9 [PhosphoNetworks]; Map3k7 [PhosphoNetworks]; Mapk11 [PhosphoNetworks]; Mapkapk5 [PhosphoNetworks]; Gm42878 [PhosphoNetworks]; Uhmk1 [PhosphoNetworks]; Prkcz [PhosphoNetworks]
Phosphorylation at Ser526 by Map3k7 [PhosphoNetworks]; Aurkb [PhosphoNetworks]; Akt1 [PhosphoNetworks]; Chek2 [PhosphoNetworks]; Prkaca [PhosphoNetworks]; Pak1 [PhosphoNetworks]
Phosphorylation at Ser569 by Cdk4 [PhosphoNetworks]; Cdk5 [PhosphoNetworks]; Cdk6 [PhosphoNetworks]; Cdk7 [PhosphoNetworks]; Mapk1 [PhosphoNetworks]; Mapk8 [PhosphoNetworks]; Mapk9 [PhosphoNetworks]; Stk40 [PhosphoNetworks]; Mapk11 [PhosphoNetworks]